Organism: Desulfomicrobium apsheronum. Proteins placed by automatic annotation (unreviewed entries).

Other members. Genes: SAMN04488082_101182 (A0A1I3N6L1)

Pathway: GMP biosynthesis via salvage pathway (purine metabolism) in Desulfomicrobium apsheronum.
